Organism: Spirodela polyrhiza
Source: MapMan bin assignment (PLAZA 5.0)

CCB maturation system (4):
Spipo1G0097200, Spipo11G0017200, Spipo7G0050900, Spipo5G0064300

CCS maturation system (2):
Spipo6G0034200, Spipo2G0114300

Factor (1):
Spipo6G0035100

Factor (1):
Spipo9G0027600

Factor (1):
Spipo3G0020000

MapMan bin: Photosynthesis > photophosphorylation > cytochrome b6/f complex > assembly
Identifier: 1.1.2.9
Parent bin: Photosynthesis > photophosphorylation > cytochrome b6/f complex
Child terms with annotated genes: Photosynthesis > photophosphorylation > cytochrome b6/f complex > assembly > CCB cytochrome b6 maturation system (system IV) (4); Photosynthesis > photophosphorylation > cytochrome b6/f complex > assembly > CCS cytochrome f/c6 maturation system (system II) (2); Photosynthesis > photophosphorylation > cytochrome b6/f complex > assembly > assembly factor (HCF153) (1); Photosynthesis > photophosphorylation > cytochrome b6/f complex > assembly > assembly factor (HCF164) (1); Photosynthesis > photophosphorylation > cytochrome b6/f complex > assembly > assembly factor (DAC) (1)
